Inorganic Ion Transport and Metabolism in Pseudomonas lutea DSM 17257
Subsystem of EMBL GEMs Pseudomonas lutea DSM 17257, a genome-scale metabolic model of Pseudomonas lutea DSM 17257. It holds 47 reactions and 52 genes.
The model file names no subsystems; reactions are grouped by the subsystem or pathway that their identifiers have in BiGG, VMH, KEGG or MetaCyc, so a group may be only a fragment of its pathway.

1. Arsenate reductase (ASR), EC 1.20.4.1
   Arsenate + 2 Reduced glutathione => Arsenite + Oxidized glutathione + H2O  (cytosol)
   Genes: WP_037012067.1

2. Calcium (Ca+2) transport out via proton antiport (periplasm) (CA2t3pp)
   Calcium [cytosol] + H+ [periplasm] => H+ [cytosol] + Calcium [periplasm]
   Genes: WP_037018484.1

3. Calcium / sodium antiporter (1:1) (CAt6pp)
   Calcium [cytosol] + Sodium [periplasm] <=> Sodium [cytosol] + Calcium [periplasm]
   Genes: WP_037013278.1

4. Chloride transport out via proton antiport (2:1) (periplasm) (CLt3_2pp)
   H+ [cytosol] + 2 Chloride [periplasm] => 2 Chloride [cytosol] + H+ [periplasm]

5. Cuprous Oxidase (Cu+1) (CU1Opp), EC 1.16.3
   4 Cu+ + 4 H+ + O2 => 4 Cu2+ + 2 H2O  (periplasm)
   Genes: WP_037012461.1

6. Copper transport in via permease (no H+) (CU2tpp)
   Cu2+ [periplasm] => Cu2+ [cytosol]
   Genes: WP_037017864.1

7. FMNH2-dependent monooxygenase (FDMO), EC 1.14.14.5
   Reduced FMN + Isethionic acid + O2 => FMN + Glycolaldehyde + H+ + H2O + Sulfite  (cytosol)
   Genes: WP_037011385.1

8. FMNH2-dependent monooxygenase (methanesulfonate) (FDMO2), EC 1.14.14.5
   Reduced FMN + Methanesulfonate + O2 => Formaldehyde + FMN + H+ + H2O + Sulfite  (cytosol)
   Genes: WP_037011385.1

9. FMNH2-dependent monooxygenase (ethanesulfonate) (FDMO3)
   Ethanesulfonate + Reduced FMN + O2 => Acetaldehyde + FMN + H+ + H2O + Sulfite  (cytosol)
   Genes: WP_037011385.1

10. FMNH2-dependent monooxygenase (butanesulfonate) (FDMO4), EC 1.14.14.5
   Butanesulfonate + Reduced FMN + O2 => Butanal + FMN + H+ + H2O + Sulfite  (cytosol)
   Genes: WP_037011385.1

11. FMNH2-dependent monooxygenase (sulfoacetate) (FDMO6)
   Reduced FMN + O2 + Sulfoacetate => FMN + Glyoxylate + H+ + H2O + Sulfite  (cytosol)
   Genes: WP_037011385.1

12. Fe-enterobactin transport via ABC system (periplasm) (FEENTERabcpp), EC 3.6.3.34
   ATP [cytosol] + H2O [cytosol] + Fe-enterobactin [periplasm] => ADP [cytosol] + Fe-enterobactin [cytosol] + H+ [cytosol] + Phosphate [cytosol]

13. Fe-enterobactin reduction (Fe(III)-unloading) (FEENTERR3)
   2 Fe-enterobactin + Reduced riboflavin => 2 Enterochelin + 2 Fe2+ + 2 H+ + Riboflavin  (cytosol)

14. Iron (Fe+2) transport out via proton antiport (periplasm) (FE2t3pp)
   Fe2+ [cytosol] + H+ [periplasm] => H+ [cytosol] + Fe2+ [periplasm]
   Genes: WP_052075366.1

15. Iron (II) transport via ABC system (periplasm) (FE2abcpp)
   ATP [cytosol] + H2O [cytosol] + Fe2+ [periplasm] => ADP [cytosol] + Fe2+ [cytosol] + H+ [cytosol] + Phosphate [cytosol]
   Genes: WP_037014022.1 or WP_037015730.1

16. Iron (+2) transport in via permease (no H+) (FE2tpp)
   Fe2+ [periplasm] => Fe2+ [cytosol]
   Genes: WP_037017864.1

17. Ferroxidase (FEROpp), EC 1.16.3.1
   4 Fe2+ + 4 H+ + O2 => 4 Fe3+ + 2 H2O  (periplasm)
   Genes: WP_037012461.1

18. Enterochelin transport (secretion periplasm) (FEENTERtex)
   Enterochelin [periplasm] + H+ [periplasm] => H+ [cytosol] + Enterochelin [extracellular space]
   Genes: WP_037011125.1 or WP_037015836.1 or WP_037018105.1

19. Magnesium (Mg+2) ABC transporter (ubtake, periplasm) (MG2uabcpp), EC 3.6.3.2
   ATP [cytosol] + H2O [cytosol] + Magnesium [periplasm] => ADP [cytosol] + H+ [cytosol] + Magnesium [cytosol] + Phosphate [cytosol]
   Genes: WP_037012939.1 or WP_037013731.1 or WP_037018130.1

20. Molybdate transport via ABC system (periplasm) (MOBDabcpp), EC 3.6.3.29
   ATP [cytosol] + H2O [cytosol] + Molybdate [periplasm] => ADP [cytosol] + H+ [cytosol] + Molybdate [cytosol] + Phosphate [cytosol]
   Genes: (WP_037009872.1 and WP_037009876.1 and WP_081955301.1) or (WP_037013863.1 and WP_037014785.1 and WP_081955301.1) or (WP_037011477.1 and WP_037013863.1 and WP_037017130.1 and WP_081955301.1)

21. Sodium proton antiporter (H:NA is 2) (periplasm) (NAt3_2pp)
   Sodium [cytosol] + 2 H+ [periplasm] => 2 H+ [cytosol] + Sodium [periplasm]
   Genes: WP_037016129.1

22. Sodium transport out via proton antiport (cytoplasm to periplasm) (NAt3pp)
   Sodium [cytosol] + H+ [periplasm] => H+ [cytosol] + Sodium [periplasm]
   Genes: WP_037015973.1 or WP_037018472.1 or WP_037018484.1

23. Ammonia reversible transport (periplasm) (NH4tpp)
   Ammonium [periplasm] <=> Ammonium [cytosol]
   Genes: WP_037016614.1 (can also be spontaneous)

24. Nitrite transport in via proton symport, reversible (periplasm) (NO2t2rpp)
   H+ [periplasm] + Nitrite [periplasm] <=> H+ [cytosol] + Nitrite [cytosol]
   Genes: WP_052075169.1

25. O2 transport via diffusion (periplasm) (O2tpp)
   O2 [periplasm] <=> O2 [cytosol]
   Genes: none (spontaneous)

26. Phosphate reversible transport via symport (periplasm) (PIt2rpp)
   H+ [periplasm] + Phosphate [periplasm] <=> H+ [cytosol] + Phosphate [cytosol]
   Genes: WP_037014502.1

27. Phosphate transport via ABC system (uptake, periplasm) (PIuabcpp), EC 3.6.3.27
   ATP [cytosol] + H2O [cytosol] + Phosphate [periplasm] => ADP [cytosol] + H+ [cytosol] + 2 Phosphate [cytosol]
   Genes: (WP_037011117.1 and WP_037011120.1 and WP_037011123.1 and WP_037011125.1) or (WP_037016767.1 and WP_037016769.1 and WP_037016772.1 and WP_037016775.1)

28. Salmochelin S4 Fe III transport via ABC system periplasm (SALCHS4FEabcpp)
   ATP [cytosol] + H2O [cytosol] + Salmochelin-S4-Fe-III [periplasm] => ADP [cytosol] + H+ [cytosol] + Phosphate [cytosol] + Salmochelin-S4-Fe-III [cytosol]

29. Salmochelin S4 Fe III reduction Fe III unloading (SALCHS4FER3)
   Reduced riboflavin + 2 Salmochelin-S4-Fe-III => 2 Fe2+ + 2 H+ + Riboflavin + 2 Salmochelin-S4  (cytosol)

30. Salmochelin S4 transport secretion periplasm (SALCHS4tex)
   H+ [periplasm] + Salmochelin-S4 [periplasm] => H+ [cytosol] + Salmochelin-S4 [extracellular space]

31. Sulfate transport via ABC system (periplasm) (SULabcpp), EC 3.6.3.25
   ATP [cytosol] + H2O [cytosol] + Sulfate [periplasm] => ADP [cytosol] + H+ [cytosol] + Phosphate [cytosol] + Sulfate [cytosol]
   Genes: (WP_037009872.1 and WP_037009876.1 and WP_081955301.1) or (WP_037013863.1 and WP_037014785.1 and WP_081955301.1) or (WP_037011477.1 and WP_037013863.1 and WP_037017130.1 and WP_081955301.1) or (WP_037018678.1 and WP_037018681.1 and WP_037018684.1 and WP_037018687.1)

32. Thiosulfate transport via ABC system (periplasm) (TSULabcpp), EC 3.6.3.25
   ATP [cytosol] + H2O [cytosol] + Thiosulfate [periplasm] => ADP [cytosol] + H+ [cytosol] + Phosphate [cytosol] + Thiosulfate [cytosol]
   Genes: (WP_037013863.1 and WP_037014785.1 and WP_081955301.1) or (WP_037011477.1 and WP_037013863.1 and WP_037017130.1 and WP_081955301.1) or (WP_037018678.1 and WP_037018681.1 and WP_037018684.1 and WP_037018687.1)

33. Cadmium (Cd+2) transport out via proton antiport (periplasm) (CD2t3pp)
   Cadmium [cytosol] + H+ [periplasm] => H+ [cytosol] + Cadmium [periplasm]
   Genes: WP_052075366.1

34. Cadmium (+2) transport in via permease (no H+) (CD2tpp)
   Cadmium [periplasm] => Cadmium [cytosol]
   Genes: WP_037017864.1

35. Cobalt (Co+2) ABC transporter (periplasm) (COBALT2abcpp)
   ATP [cytosol] + Co2+ [cytosol] + H2O [cytosol] => ADP [cytosol] + H+ [cytosol] + Phosphate [cytosol] + Co2+ [periplasm]
   Genes: WP_037016877.1

36. Cobalt transport in via permease (no H+) (COBALT2tpp)
   Co2+ [periplasm] => Co2+ [cytosol]
   Genes: WP_037010994.1 or WP_037017864.1

37. Cobalt (Co+2) transport out via proton antiport (periplasm) (COBALT2t3pp)
   Co2+ [cytosol] + H+ [periplasm] => H+ [cytosol] + Co2+ [periplasm]
   Genes: WP_052075366.1

38. Potassium ABC transporter (periplasm) (Kabcpp), EC 3.6.3.12
   ATP [cytosol] + H2O [cytosol] + Potassium [periplasm] => ADP [cytosol] + H+ [cytosol] + Potassium [cytosol] + Phosphate [cytosol]
   Genes: WP_037009438.1 and WP_037009441.1 and WP_037009442.1

39. Potassium transport out via proton antiport (periplasm) (Kt3pp)
   Potassium [cytosol] + H+ [periplasm] => H+ [cytosol] + Potassium [periplasm]
   Genes: WP_037010916.1 or WP_037016849.1 or WP_037018472.1 or WP_037018484.1

40. Potassium transport in via proton symport (periplasm) (Kt2pp)
   H+ [periplasm] + Potassium [periplasm] => H+ [cytosol] + Potassium [cytosol]
   Genes: WP_037014133.1 or WP_037016970.1 or (WP_037016970.1 and WP_037017252.1)

41. Manganese (Mn+2) transport out via proton antiport (periplasm) (MN2t3pp)
   Mn2+ [cytosol] + H+ [periplasm] => H+ [cytosol] + Mn2+ [periplasm]
   Genes: WP_052075366.1

42. Manganese transport in via permease (no H+) (MN2tpp)
   Mn2+ [periplasm] => Mn2+ [cytosol]
   Genes: WP_037017864.1

43. Nickle (Ni+2) transport out via proton antiport (periplasm) (NI2t3pp)
   Nickel [cytosol] + H+ [periplasm] => H+ [cytosol] + Nickel [periplasm]
   Genes: WP_052075366.1

44. Nickel transport via ABC system (uptake, periplasm) (NI2uabcpp), EC 3.6.3.24
   ATP [cytosol] + H2O [cytosol] + Nickel [periplasm] => ADP [cytosol] + H+ [cytosol] + Nickel [cytosol] + Phosphate [cytosol]
   Genes: WP_037018130.1

45. Zinc (Zn+2) transport out via proton antiport (periplasm) (ZN2t3pp)
   Zinc [cytosol] + H+ [periplasm] => H+ [cytosol] + Zinc [periplasm]
   Genes: WP_052075366.1

46. Zinc transport in via permease (no H+) (ZN2tpp)
   Zinc [periplasm] => Zinc [cytosol]
   Genes: WP_037017864.1

47. Zinc (Zn+2) transport via ABC system (periplasm) (ZNabcpp), EC 3.6.3.5
   ATP [cytosol] + H2O [cytosol] + Zinc [periplasm] => ADP [cytosol] + H+ [cytosol] + Phosphate [cytosol] + Zinc [cytosol]
   Genes: WP_037017072.1 and WP_037017075.1 and WP_037017083.1

Genes: WP_037012067.1, WP_037018484.1, WP_037013278.1, WP_052075366.1, WP_037017864.1, WP_037016877.1, WP_037010994.1, WP_037012461.1, WP_037011385.1, WP_037014022.1, WP_037015730.1, WP_037011125.1, WP_037015836.1, WP_037018105.1, WP_037009438.1, WP_037009441.1, WP_037009442.1, WP_037014133.1, WP_037016970.1, WP_037017252.1, WP_037010916.1, WP_037016849.1, WP_037018472.1, WP_037012939.1, WP_037013731.1, WP_037018130.1, WP_037009872.1, WP_037009876.1, WP_081955301.1, WP_037013863.1, WP_037014785.1, WP_037011477.1, WP_037017130.1, WP_037016129.1, WP_037015973.1, WP_037016614.1, WP_052075169.1, WP_037014502.1, WP_037011117.1, WP_037011120.1, WP_037011123.1, WP_037016767.1, WP_037016769.1, WP_037016772.1, WP_037016775.1, WP_037018678.1, WP_037018681.1, WP_037018684.1, WP_037018687.1, WP_037017072.1, WP_037017075.1, WP_037017083.1